Glycogen biosynthesis in Fervidobacterium ngatamarikiense

Class: Glycan biosynthesis. Proteins placed by automatic annotation (unreviewed entries).

Member: glucose-1-phosphate adenylyltransferase (EC 2.7.7.27). Genes: glgC (JM64_01905, A0A172T1M2)
  alpha-D-glucose 1-phosphate + ATP + H(+) = ADP-alpha-D-glucose + diphosphate [RHEA:12120]
Member: starch synthase (EC 2.4.1.21). Genes: glgA (JM64_04255, A0A172T2P6)
  [(1->4)-alpha-D-glucosyl](n) + ADP-alpha-D-glucose = [(1->4)-alpha-D-glucosyl](n+1) + ADP + H(+) [RHEA:18189]
